S-adenosylmethioninamine biosynthesis in Rhodanobacter thiooxydans

Class: Amine and polyamine biosynthesis. Proteins placed by automatic annotation (unreviewed entries).

Sub-pathway: S-adenosylmethioninamine from S-adenosyl-L-methionine
Step 1 of 1: adenosylmethionine decarboxylase (EC 4.1.1.50). Genes: speD (RHOFW104T7_08605, A0A154QL07)
  S-adenosyl-L-methionine + H(+) = S-adenosyl 3-(methylsulfanyl)propylamine + CO2 [RHEA:15981]
